# Scf00058.g6044 targets

Organism: Utricularia gibba
Source: PlantRegMap
Method: promoter motif matches that lie in conserved elements or pass the FunTFBS conservation filter

Targets with a functional binding site (FunTFBS) (2):
Scf00064.g6479 Scf01019.g23293

Targets with a motif in a conserved element (49):
Scf00001.g386, Scf00004.g868, Scf00008.g1407, Scf00028.g3545, Scf00028.g3565, Scf00030.g3798, Scf00034.g4164, Scf00046.g5200, Scf00046.g5201, Scf00082.g7462, Scf00085.g7653, Scf00087.g7740, Scf00124.g9647, Scf00126.g9720, Scf00133.g10032, Scf00134.g10083, Scf00159.g10995, Scf00161.g11095, Scf00167.g11302, Scf00167.g11303, Scf00173.g11485, Scf00179.g11652, Scf00191.g12031, Scf00194.g12109, Scf00196.g12187,
Scf00207.g12591, Scf00231.g13321, Scf00238.g13512, Scf00284.g14639, Scf00344.g15901, Scf00344.g15906, Scf00374.g16509, Scf00432.g17576, Scf00432.g17577, Scf00473.g18244, Scf00504.g18733, Scf00504.g18734, Scf00617.g20122, Scf00771.g21612, Scf00771.g21613, Scf00859.g22303, Scf00871.g22390, Scf00926.g22767, Scf00954.g22933, Scf00954.g22934, Scf01043.g23427, Scf01166.g24017, Scf01166.g24018, Scf01230.g24240
